AGORA2 Dyadobacter beijingensis DSM 21582: Nitrogen metabolism
Organism: Dyadobacter beijingensis DSM 21582
5 reactions and 3 genes.

- NADH + 2 Nitric oxide + 2 O2 => H+ + NAD+ + 2 Nitrate in the cytosol. nitric oxide dioxygenase (EC 1.14.12.17), encoded by g.29596.CDS.1985. MetaNetX MNXR3849.
- H+ + NADH + Nitrate => H2O + NAD+ + Nitrite in the cytosol. nitrate reductase NADH (EC 1.7.1.1), encoded by 1121482.3.peg.1240.
- H2O + Nitric oxide + Oxidized azurin <=> 2 H+ + Nitrite + Reduced azurin in the cytosol. Reduced azurin oxygen oxidoreductase, encoded by g.29596.CDS.2663. MetaNetX MNXR59187.
- H+ + NADPH + Nitrate => H2O + NADP+ + Nitrite in the cytosol. nitrate reductase NADPH (EC 1.7.1.3), encoded by 1121482.3.peg.1240. MetaNetX MNXR6576.
- NADPH + 2 Nitric oxide + 2 O2 => H+ + NADP+ + 2 Nitrate in the cytosol. nitric oxide dioxygenase (EC 1.14.12.17), encoded by g.29596.CDS.1985. MetaNetX MNXR3850.

Genes: g.29596.CDS.1985, 1121482.3.peg.1240, g.29596.CDS.2663